# RNA biosynthesis > RNA polymerase II-dependent transcription > transcription initiation > TATA box-binding protein (TBP) regulation

Organism: Petunia axillaris
Source: MapMan bin assignment (PLAZA 5.0)

RNA biosynthesis > RNA polymerase II-dependent transcription > transcription initiation > TATA box-binding protein (TBP) regulation > NC2 regulator heterodimer (7):
Peaxi162Scf47032g00004, Peaxi162Scf00013g00829, Peaxi162Scf00050g02112, Peaxi162Scf00119g00126, Peaxi162Scf00017g03040, Peaxi162Scf00978g00427, Peaxi162Scf00220g00230

RNA biosynthesis > RNA polymerase II-dependent transcription > transcription initiation > TATA box-binding protein (TBP) regulation > TBP-associated factor (MOT1) (1):
Peaxi162Scf00213g01724

Identifier: 15.3.3.6
Parent bin: RNA biosynthesis > RNA polymerase II-dependent transcription > transcription initiation
Child terms with annotated genes: RNA biosynthesis > RNA polymerase II-dependent transcription > transcription initiation > TATA box-binding protein (TBP) regulation > NC2 regulator heterodimer (7); RNA biosynthesis > RNA polymerase II-dependent transcription > transcription initiation > TATA box-binding protein (TBP) regulation > TBP-associated factor (MOT1) (1)
